Organism: Tersicoccus phoenicis. Proteins placed by automatic annotation (unreviewed entries).

Member: thymidylate synthase (EC 2.1.1.45). Genes: thyA (BKD30_00675, A0A1R1LP17)
  dUMP + (6R)-5,10-methylene-5,6,7,8-tetrahydrofolate = 7,8-dihydrofolate + dTMP [RHEA:12104]

Pathway: dTTP biosynthesis (pyrimidine metabolism) in Tersicoccus phoenicis.
